L-isoleucine biosynthesis in Altererythrobacter epoxidivorans

Class: Amino-acid biosynthesis. Proteins placed by automatic annotation (unreviewed entries).

Sub-pathway: L-isoleucine from 2-oxobutanoate
Step 1 of 4: acetolactate synthase (EC 2.2.1.6). Genes: AMC99_01048 (A0A0M4MSZ2), AMC99_01047 (A0A0M5KYE9)
  2 pyruvate + H(+) = (2S)-2-acetolactate + CO2 [RHEA:25249]
Step 2 of 4: ketol-acid reductoisomerase (NADP(+)) (EC 1.1.1.86); ketol-acid reductoisomerase [NAD(P)(+)] (EC 1.1.1.383). Genes: ilvC (AMC99_01046, A0A0M4MG93)
  (2R)-2,3-dihydroxy-3-methylbutanoate + NADP(+) = (2S)-2-acetolactate + NADPH + H(+) [RHEA:22068]
  (2R,3R)-2,3-dihydroxy-3-methylpentanoate + NADP(+) = (S)-2-ethyl-2-hydroxy-3-oxobutanoate + NADPH + H(+) [RHEA:13493]
Step 3 of 4: dihydroxy-acid dehydratase (EC 4.2.1.9). Genes: ilvD (AMC99_01310, A0A0M4LUI9)
  (2R,3R)-2,3-dihydroxy-3-methylpentanoate = (S)-3-methyl-2-oxopentanoate + H2O [RHEA:27694]
  (2R)-2,3-dihydroxy-3-methylbutanoate = 3-methyl-2-oxobutanoate + H2O [RHEA:24809]
Step 4 of 4: branched-chain-amino-acid transaminase (EC 2.6.1.42). Genes: AMC99_01590 (A0A0M3TAD9)
  L-isoleucine + 2-oxoglutarate = (S)-3-methyl-2-oxopentanoate + L-glutamate [RHEA:24801]
  L-leucine + 2-oxoglutarate = 4-methyl-2-oxopentanoate + L-glutamate [RHEA:18321]
  L-valine + 2-oxoglutarate = 3-methyl-2-oxobutanoate + L-glutamate [RHEA:24813]
